# Proteasome - Actinoplanes missouriensis
KEGG pathway ams03050
Organism: Actinoplanes missouriensis (Prokaryotes > Bacteria > Actinomycetota > Actinoplanes)
Derived from the reference map by orthology, which does not show that the pathway is active here.
Class: Genetic Information Processing > Folding, sorting and degradation

The proteasome is a protein-destroying apparatus involved in many essential cellular functions, such as regulation of cell cycle, cell differentiation, signal transduction pathways, antigen processing for appropriate immune responses, stress signaling, inflammatory responses, and apoptosis. It is capable of degrading a variety of cellular proteins in a rapid and timely fashion and most substrate proteins are modified by ubiquitin before their degradation by the proteasome. The proteasome is a large protein complex consisting of a proteolytic core called the 20S particle and ancillary factors that regulate its activity in various ways. The most common form is the 26S proteasome containing one 20S core particle and two 19S regulatory particles that enable the proteasome to degrade ubiquitinated proteins by an ATP-dependent mechanism. Another form is the immunoproteasome containing two 11S regulatory particles, PA28 alpha and PA28 beta, which are induced by interferon gamma under the conditions of intensified immune response. Other regulatory particles include PA28 gamma and PA200. Although PA28 gamma also belongs to a family of activators of the 20S proteasome, it is localized within the nucleus and forms a homoheptamer. PA28 gamma has been implicated in the regulation of cell cycle progression and apoptosis. PA200 has been identified as a large nuclear protein that stimulates proteasomal hydrolysis of peptides.

Genes:
  AMIS_53630: putative AAA ATPase [K13527]
  AMIS_53580: putative 20S proteasome alpha-subunit [K03432; EC 3.4.25.1]
  AMIS_53590: putative 20S proteasome beta-subunit [K03433; EC 3.4.25.1]
